Tetrahydrofolate biosynthesis in Parapedobacter koreensis

Class: Cofactor biosynthesis. Proteins placed by automatic annotation (unreviewed entries).

Sub-pathway: 2-amino-4-hydroxy-6-hydroxymethyl-7,8-dihydropteridine diphosphate from 7,8-dihydroneopterin triphosphate
Step 3 of 4: dihydroneopterin aldolase (EC 4.1.2.25). Genes: SAMN05421740_103685 (A0A1H7MYC1)
  7,8-dihydroneopterin = 6-hydroxymethyl-7,8-dihydropterin + glycolaldehyde [RHEA:10540]

Sub-pathway: 7,8-dihydrofolate from 2-amino-4-hydroxy-6-hydroxymethyl-7,8-dihydropteridine diphosphate and 4-aminobenzoate
Step 1 of 2: dihydropteroate synthase (EC 2.5.1.15). Genes: SAMN05421740_101277 (A0A1H7F9K0)
  (7,8-dihydropterin-6-yl)methyl diphosphate + 4-aminobenzoate = 7,8-dihydropteroate + diphosphate [RHEA:19949]

Sub-pathway: 5,6,7,8-tetrahydrofolate from 7,8-dihydrofolate
Step 1 of 1: dihydrofolate reductase (EC 1.5.1.3). Genes: SAMN05421740_103451 (A0A1H7MBL8)
  (6S)-5,6,7,8-tetrahydrofolate + NADP(+) = 7,8-dihydrofolate + NADPH + H(+) [RHEA:15009]

Not placed at a step:
Other members. Genes: SAMN05421740_10735 (A0A1H7RCU0)
